Purine biosynthesis in Brucepastera parasyntrophica RmG11

Genome GCF_022376835.1 (Spirochaetota); 10 of 20 orthologous groups present.

- PurD, Phosphoribosylamine-glycine ligase (COG0151; EC 6.3.4.13): K7I13_RS06680 (WP_255949240.1, 131 aa)
- PurN, Folate-dependent phosphoribosylglycinamide formyltransferase (COG0299; EC 2.1.2.2): K7I13_RS11810 (WP_255945908.1, 202 aa)
- PurU, Formyltetrahydrofolate hydrolase (COG0788; EC 3.5.1.10): K7I13_RS09875 (WP_255945158.1, 283 aa)
- PurL1, Phosphoribosylformylglycinamidine (FGAM) synthase, synthetase domain (COG0046; EC 6.3.5.3): K7I13_RS00280 (WP_255947106.1, 1319 aa)
- PurL2, Phosphoribosylformylglycinamidine (FGAM) synthase, glutamine amidotransferase domain (COG0047; EC 6.3.5.3): K7I13_RS00280 (WP_255947106.1, 1319 aa)
- PurE, Phosphoribosylcarboxyaminoimidazole (NCAIR) mutase (COG0041; EC 5.4.99.18): K7I13_RS11790 (WP_255945906.1, 160 aa)
- PurC, Phosphoribosylaminoimidazole-succinocarboxamide (SAICAR) synthase (COG0152; EC 6.3.2.6): K7I13_RS11795 (WP_255949318.1, 235 aa)
- PurA, Adenylosuccinate synthase (COG0104; EC 6.3.4.4): K7I13_RS13160 (WP_255946418.1, 407 aa)
- GuaA1, GMP synthase, glutamine amidotransferase domain (COG0518; EC 6.3.5.2): K7I13_RS05015 (WP_255948484.1, 658 aa)
- GuaA2, GMP synthase, PP-ATPase domain/subunit (COG0519; EC 6.3.5.2): K7I13_RS05015 (WP_255948484.1, 658 aa)
Not found in this genome: PurF (COG0034), PurT (COG0027), PurS (COG1828), PurM (COG0150), PurK (COG0026), PurB (COG0015), PurH (COG0138), PurP (COG1759), PurO (COG3363), GuaB (COG0516)
